A KEGG organism pathway
Organism: Spongiibacter nanhainus (Prokaryotes > Bacteria > other Gammaproteobacteria > Spongiibacter)
Genes are placed on KEGG's reference pathway by orthology. The organism may not use every step.
Only part of this genome's gene assignments is listed here.

[Reaction sequence 1 (genes listed for only part of it)]
1. L-Aspartate => 4-Phospho-L-aspartate. Reaction R00480.
2. 4-Phospho-L-aspartate => L-Aspartate 4-semialdehyde. L-Aspartate 4-semialdehyde + Orthophosphate + NADP+ <=> 4-Phospho-L-aspartate + NADPH + H+ (R02291, EC 1.2.1.11). Catalysed by aspartate-semialdehyde dehydrogenase: asd (I6N98_10230).
3. L-Aspartate 4-semialdehyde => (2S,4S)-4-Hydroxy-2,3,4,5-tetrahydrodipicolinate. Reaction R10147.
4. (2S,4S)-4-Hydroxy-2,3,4,5-tetrahydrodipicolinate => 2,3,4,5-Tetrahydrodipicolinate. 2,3,4,5-Tetrahydrodipicolinate + NAD+ + H2O <=> (2S,4S)-4-Hydroxy-2,3,4,5-tetrahydrodipicolinate + NADH + H+ (R04198, EC 1.17.1.8). Catalysed by 4-hydroxy-tetrahydrodipicolinate reductase: dapB (I6N98_15445). Alternatively: 2,3,4,5-Tetrahydrodipicolinate + NADP+ + H2O <=> (2S,4S)-4-Hydroxy-2,3,4,5-tetrahydrodipicolinate + NADPH + H+ (R04199, EC 1.17.1.8). Catalysed by 4-hydroxy-tetrahydrodipicolinate reductase: dapB.
5. 2,3,4,5-Tetrahydrodipicolinate => N-Succinyl-2-L-amino-6-oxoheptanedioate. Succinyl-CoA + 2,3,4,5-Tetrahydrodipicolinate + H2O <=> CoA + N-Succinyl-2-L-amino-6-oxoheptanedioate (R04365, EC 2.3.1.117). Catalysed by 2,3,4,5-tetrahydropyridine-2,6-dicarboxylate N-succinyltransferase: dapD (I6N98_12345).
6. N-Succinyl-2-L-amino-6-oxoheptanedioate <=> N-Succinyl-LL-2,6-diaminoheptanedioate. N-Succinyl-LL-2,6-diaminoheptanedioate + 2-Oxoglutarate <=> N-Succinyl-2-L-amino-6-oxoheptanedioate + L-Glutamate (R04475, EC 2.6.1.17). Catalysed by N-succinyldiaminopimelate aminotransferase: dapC (I6N98_12325).
7. N-Succinyl-LL-2,6-diaminoheptanedioate => LL-2,6-Diaminoheptanedioate. N-Succinyl-LL-2,6-diaminoheptanedioate + H2O <=> Succinate + LL-2,6-Diaminoheptanedioate (R02734, EC 3.5.1.18). Catalysed by succinyl-diaminopimelate desuccinylase: dapE (I6N98_12415).
8. LL-2,6-Diaminoheptanedioate <=> meso-2,6-Diaminoheptanedioate (R02735, EC 5.1.1.7). Catalysed by diaminopimelate epimerase: dapF (I6N98_03510).
9. meso-2,6-Diaminoheptanedioate => L-Lysine. Reaction R00451.

This pathway is Lysine biosynthesis - Spongiibacter nanhainus.
KEGG pathway snan00300
Class: Metabolism > Amino acid metabolism

[Modules complete in this genome]
Lysine biosynthesis, succinyl-DAP pathway, aspartate => lysine (M00016)
